Organism: Beta vulgaris subsp. vulgaris
Source: MapMan bin assignment (MapMan store resource 534)

Genes assigned to this bin (1):
- bv9_203400_hmut

MapMan bin: Cellular respiration > oxidative phosphorylation > NADH dehydrogenase complex > non-core modules > beta subcomplex > component NDUFB2/AGGG
Identifier: 2.4.1.4.2.2
Parent bin: Cellular respiration > oxidative phosphorylation > NADH dehydrogenase complex > non-core modules > beta subcomplex
